Protein export - Alienimonas californiensis
KEGG pathway acaf03060
Organism: Alienimonas californiensis (Prokaryotes > Bacteria > Planctomycetota > Alienimonas)
The steps and any description are KEGG's general ones. This genome's genes are matched to them by orthology.
Class: Genetic Information Processing > Folding, sorting and degradation

The protein export is the active transport of proteins from the cytoplasm to the exterior of the cell, or to the periplasmic compartment in Gram-negative bacteria. The sec dependent pathway is the general protein export system that transports newly synthesized proteins into or across the cell membrane. The translocation channel is formed from a conserved trimeric membrane protein complex, called the Sec61/SecY complex. The twin-arginine translocation (Tat) pathway is another protein transport system that transports folded proteins in bacteria, archaea, and chloroplasts. Many Tat systems comprise three functionally different membrane proteins, TatA, TatB, and TatC, but TatA and TatE seem to have overlapping functions, with TatA having by far the more important role.

## Genes
- secY (CA12_21470): Protein translocase subunit SecY [K03076]
- CA12_39840: preprotein translocase subunit SecG [K03075]
- CA12_42160: preprotein translocase subunit SecA [K03070; EC 7.4.2.8]
- ffh (CA12_31580): Signal recognition particle protein [K03106; EC 3.6.5.4]
- ftsY (CA12_26110): Signal recognition particle receptor FtsY [K03110]
- CA12_21080: twin arginine translocase protein A [K03116]
- CA12_21090: twin arginine translocase protein A [K03116]
- tatC2 (CA12_38760): Sec-independent protein translocase protein TatCy [K03118]
- lspA (CA12_36160): Lipoprotein signal peptidase [K03101; EC 3.4.23.36]
